Organism: Clostridium celatum DSM 1785. Proteins placed by automatic annotation (unreviewed entries).

Sub-pathway: UDP-N-acetyl-alpha-D-glucosamine from N-acetyl-alpha-D-glucosamine 1-phosphate
Step 1 of 1: UDP-N-acetylglucosamine diphosphorylase (EC 2.7.7.23); glucosamine-1-phosphate N-acetyltransferase (EC 2.3.1.157). Genes: glmU (HMPREF0216_00021, L1QQL2)
  N-acetyl-alpha-D-glucosamine 1-phosphate + UTP + H(+) = UDP-N-acetyl-alpha-D-glucosamine + diphosphate [RHEA:13509]
  alpha-D-glucosamine 1-phosphate + acetyl-CoA = N-acetyl-alpha-D-glucosamine 1-phosphate + CoA + H(+) [RHEA:13725]

Pathway: UDP-N-acetyl-alpha-D-glucosamine biosynthesis (nucleotide-sugar biosynthesis) in Clostridium celatum DSM 1785.
